Lipids in Luminiphilus syltensis NOR5 1B
Subsystem of EMBL GEMs Luminiphilus syltensis NOR5 1B, a genome-scale metabolic model of Luminiphilus syltensis NOR5 1B. It holds 4 reactions and 2 genes.
The model file names no subsystems; reactions are grouped by the subsystem or pathway that their identifiers have in BiGG, VMH, KEGG or MetaCyc, so a group may be only a fragment of its pathway.

- Acetyl-CoA + Decanoyl CoA ⇌ 3-Oxododecanoyl-CoA + CoA in the cytosol. Acetyl CoA C acyltransferase  decanoyl CoA (EC 2.3.1.16), no gene assigned.
- Acetyl-CoA + Dodecanoyl CoA n C120CoA ⇌ 3-Oxotetradecanoyl-CoA + CoA in the cytosol. Acetyl CoA C acyltransferase  dodecanoyl CoA, no gene assigned.
- NAD+ + Decanoyl CoA ⇌ Trans-Dec-2-enoyl-CoA + H+ + NADH in the cytosol. Acyl CoA dehydrogenase  decanoyl CoA (EC 1.1.1, 1.3.99.3), encoded by WP_009020662.1 or WP_009021454.1.
- NAD+ + Dodecanoyl CoA n C120CoA ⇌ H+ + NADH + Trans Dodec 2 enoyl CoA in the cytosol. Acyl CoA dehydrogenase  dodecanoyl CoA, encoded by WP_009020662.1 or WP_009021454.1.